A KEGG organism pathway
Organism: Anaerobacillus isosaccharinicus (Prokaryotes > Bacteria > Bacilli > Anaerobacillus)
Derived from the reference map by orthology, which does not show that the pathway is active here.

## Reaction sequence 1
1) L-Aspartate => 4-Phospho-L-aspartate. ATP + L-Aspartate <=> ADP + 4-Phospho-L-aspartate (R00480, EC 2.7.2.4). Catalysed by aspartate kinase: AWH56_014580, dapG (AWH56_017610), AWH56_025770.
2) 4-Phospho-L-aspartate => L-Aspartate 4-semialdehyde. L-Aspartate 4-semialdehyde + Orthophosphate + NADP+ <=> 4-Phospho-L-aspartate + NADPH + H+ (R02291, EC 1.2.1.11). Catalysed by aspartate-semialdehyde dehydrogenase: asd (AWH56_017605).
3) L-Aspartate 4-semialdehyde <=> L-Homoserine. L-Homoserine + NAD+ <=> L-Aspartate 4-semialdehyde + NADH + H+ (R01773, EC 1.1.1.3). Catalysed by homoserine dehydrogenase: AWH56_000980, AWH56_010955. Alternatively: L-Homoserine + NADP+ <=> L-Aspartate 4-semialdehyde + NADPH + H+ (R01775, EC 1.1.1.3). Catalysed by homoserine dehydrogenase: AWH56_000980, AWH56_010955.
4) L-Homoserine => O-Phospho-L-homoserine. ATP + L-Homoserine <=> ADP + O-Phospho-L-homoserine (R01771, EC 2.7.1.39). Catalysed by homoserine kinase: thrB (AWH56_010965).
5) O-Phospho-L-homoserine => L-Threonine. O-Phospho-L-homoserine + H2O <=> L-Threonine + Orthophosphate (R01466, EC 4.2.3.1). Catalysed by threonine synthase: thrC (AWH56_010960).

## Reaction sequence 2
1) L-Aspartate => 4-Phospho-L-aspartate. Reaction R00480 (AWH56_014580, dapG, AWH56_025770), as in step 1 of reaction sequence 1.
2) 4-Phospho-L-aspartate => L-Aspartate 4-semialdehyde. Reaction R02291 (asd), as in step 2 of reaction sequence 1.
3) L-Aspartate 4-semialdehyde => L-2,4-Diaminobutanoate. L-Glutamate + L-Aspartate 4-semialdehyde <=> 2-Oxoglutarate + L-2,4-Diaminobutanoate (R06977, EC 2.6.1.76). Catalysed by diaminobutyrate-2-oxoglutarate transaminase: ectB (AWH56_003495).
4) L-2,4-Diaminobutanoate => N(gamma)-Acetyldiaminobutyrate. L-2,4-Diaminobutanoate + Acetyl-CoA <=> N(gamma)-Acetyldiaminobutyrate + CoA (R06978, EC 2.3.1.178). Catalysed by L-2,4-diaminobutyric acid acetyltransferase: ectA (AWH56_003490).
5) N(gamma)-Acetyldiaminobutyrate => Ectoine. N(gamma)-Acetyldiaminobutyrate <=> H2O + Ectoine (R06979, EC 4.2.1.108). Catalysed by L-ectoine synthase: AWH56_003500.

## Reaction sequence 3
1) Glycine + Lipoylprotein <=> [Protein]-S8-aminomethyldihydrolipoyllysine + CO2 (R03425, EC 1.4.4.2). Catalysed by glycine cleavage system P protein (glycine dehydrogenase) subunit 1: gcvPA (AWH56_026225); glycine cleavage system P protein (glycine dehydrogenase) subunit 2: gcvPB (AWH56_026220).
2) [Protein]-S8-aminomethyldihydrolipoyllysine + Tetrahydrofolate <=> Dihydrolipoylprotein + 5,10-Methylenetetrahydrofolate + Ammonia (R04125, EC 2.1.2.10). Catalysed by glycine cleavage system T protein (aminomethyltransferase): gcvT (AWH56_026230).
3) Dihydrolipoylprotein => Lipoylprotein. Dihydrolipoylprotein + NAD+ <=> Lipoylprotein + NADH + H+ (R03815, EC 1.8.1.4). Catalysed by dihydrolipoyl dehydrogenase: lpdA (AWH56_016445), lpdA (AWH56_025975).
4) From the substrate of step 2: Glycine + Tetrahydrofolate => Ammonia + 5,10-Methylenetetrahydrofolate. Glycine + Tetrahydrofolate + NAD+ <=> 5,10-Methylenetetrahydrofolate + Ammonia + CO2 + NADH + H+ (R01221, EC 1.4.1.27). Catalysed by glycine cleavage system P protein (glycine dehydrogenase) subunit 1: gcvPA; glycine cleavage system P protein (glycine dehydrogenase) subunit 2: gcvPB; dihydrolipoyl dehydrogenase: lpdA; glycine cleavage system T protein (aminomethyltransferase): gcvT; glycine cleavage system H protein: gcvH (AWH56_004085).

## Reaction sequence 4 (genes listed for only part of it)
1) 3-Phospho-D-glycerate <=> 3-Phosphonooxypyruvate. 3-Phospho-D-glycerate + NAD+ <=> 3-Phosphonooxypyruvate + NADH + H+ (R01513, EC 1.1.1.95). Catalysed by D-3-phosphoglycerate dehydrogenase / 2-oxoglutarate reductase: AWH56_012935, AWH56_013565, AWH56_021060.
2) 3-Phosphonooxypyruvate <=> O-Phospho-L-serine. O-Phospho-L-serine + 2-Oxoglutarate <=> 3-Phosphonooxypyruvate + L-Glutamate (R04173, EC 2.6.1.52). Catalysed by phosphoserine aminotransferase: serC (AWH56_001270).
3) O-Phospho-L-serine => L-Serine. Reaction R00582. No gene is listed for this step.

## Further reactions
  Glycine <=> L-Serine. 5,10-Methylenetetrahydrofolate + Glycine + H2O <=> Tetrahydrofolate + L-Serine (R00945, EC 2.1.2.1). Catalysed by glycine hydroxymethyltransferase: glyA (AWH56_006340).
  L-Serine => Pyruvate. L-Serine <=> Pyruvate + Ammonia (R00220, EC 4.3.1.17, 4.3.1.19). Catalysed by L-serine dehydratase: sdaAB (AWH56_017095), sdaAA (AWH56_017100); threonine dehydratase: ilvA (AWH56_019230), ilvA (AWH56_023710).
  L-Threonine <=> Glycine. L-Threonine <=> Glycine + Acetaldehyde (R00751, EC 4.1.2.48). Catalysed by threonine aldolase: ltaE (AWH56_013530).
  Glycine <=> L-2-Amino-3-oxobutanoic acid. Acetyl-CoA + Glycine <=> CoA + L-2-Amino-3-oxobutanoic acid (R00371, EC 2.3.1.29). Catalysed by glycine C-acetyltransferase: AWH56_022685.
  Aminoacetone => Methylglyoxal. Aminoacetone + H2O + Oxygen <=> Methylglyoxal + Ammonia + Hydrogen peroxide (R02529, EC 1.4.3.4). Catalysed by monoamine oxidase: AWH56_023400.
  Glycine <=> Glyoxylate. Glycine + 2-Oxoglutarate <=> Glyoxylate + L-Glutamate (R00372, EC 2.6.1.44). Catalysed by alanine-glyoxylate transaminase / serine-glyoxylate transaminase / serine-pyruvate transaminase: AWH56_024605.
  Glycine <=> L-Allothreonine. L-Allothreonine <=> Glycine + Acetaldehyde (R06171, EC 4.1.2.48). Catalysed by threonine aldolase: ltaE.
  Glycine => N,N-Dimethylglycine. 2 S-Adenosyl-L-methionine + Glycine <=> 2 S-Adenosyl-L-homocysteine + N,N-Dimethylglycine (R10060, EC 2.1.1.156). Catalysed by glycine/sarcosine N-methyltransferase: AWH56_011610.
  L-Threonine => 2-Oxobutanoate. L-Threonine <=> 2-Oxobutanoate + Ammonia (R00996, EC 4.3.1.19). Catalysed by threonine dehydratase: ilvA.
  L-Serine <=> Hydroxypyruvate. L-Serine + Pyruvate <=> Hydroxypyruvate + L-Alanine (R00585, EC 2.6.1.51). Catalysed by alanine-glyoxylate transaminase / serine-glyoxylate transaminase / serine-pyruvate transaminase: AWH56_024605.
  L-Serine <=> Glycine. L-Serine + Glyoxylate <=> Hydroxypyruvate + Glycine (R00588, EC 2.6.1.45). Catalysed by alanine-glyoxylate transaminase / serine-glyoxylate transaminase / serine-pyruvate transaminase: AWH56_024605.
  L-Serine => Phosphatidylserine. CDP-diacylglycerol + L-Serine <=> CMP + Phosphatidylserine (R01800, EC 2.7.8.8). Catalysed by CDP-diacylglycerol---serine O-phosphatidyltransferase: pssA (AWH56_000615), pssA (AWH56_003685).
  L-Serine => L-Tryptophan. L-Serine + Indoleglycerol phosphate <=> L-Tryptophan + D-Glyceraldehyde 3-phosphate + H2O (R02722, EC 4.2.1.20). Catalysed by tryptophan synthase alpha chain: trpA (AWH56_024840); tryptophan synthase beta chain: trpB (AWH56_024845), trpB (AWH56_025575).
  D-Glycerate <=> Hydroxypyruvate. D-Glycerate + NAD+ <=> Hydroxypyruvate + NADH + H+ (R01388, EC 1.1.1.29). Catalysed by glycerate dehydrogenase: AWH56_002810, AWH56_016095.
  D-Glycerate => 2-Phospho-D-glycerate. D-Glycerate + ATP <=> 2-Phospho-D-glycerate + ADP (R08572, EC 2.7.1.165). Catalysed by glycerate 2-kinase: AWH56_002845, AWH56_012335, AWH56_016090, AWH56_024465.
  2-Phospho-D-glycerate <=> 3-Phospho-D-glycerate (R01518, EC 5.4.2.12). Catalysed by 2,3-bisphosphoglycerate-independent phosphoglycerate mutase: gpmI (AWH56_004635).

This pathway is Glycine, serine and threonine metabolism - Anaerobacillus isosaccharinicus.
KEGG pathway aia00260
Class: Metabolism > Amino acid metabolism

## Modules complete in this genome
  Ectoine biosynthesis, aspartate => ectoine (M00033)
  Threonine biosynthesis, aspartate => homoserine => threonine (M00018)
  Glycine cleavage system (M00621)
